Organism: Mariprofundus erugo. Proteins placed by automatic annotation (unreviewed entries).

Sub-pathway: 7,8-dihydroneopterin triphosphate from GTP
Step 1 of 1: GTP cyclohydrolase I (EC 3.5.4.16). Genes: folE (FEF65_01355, A0A5R9H0C6)
  GTP + H2O = 7,8-dihydroneopterin 3'-triphosphate + formate + H(+) [RHEA:17473]

Pathway: 7,8-dihydroneopterin triphosphate biosynthesis (cofactor biosynthesis) in Mariprofundus erugo.
